Organism: Acinetobacter genomosp. 33YU. Proteins placed by automatic annotation (unreviewed entries).

Sub-pathway: CMP-3-deoxy-D-manno-octulosonate from 3-deoxy-D-manno-octulosonate and CTP
Step 1 of 1: 3-deoxy-manno-octulosonate cytidylyltransferase (EC 2.7.7.38). Genes: kdsB (AC058_02875, A0A1V2V398)
  3-deoxy-alpha-D-manno-oct-2-ulosonate + CTP = CMP-3-deoxy-beta-D-manno-octulosonate + diphosphate [RHEA:23448]

Pathway: CMP-3-deoxy-D-manno-octulosonate biosynthesis (nucleotide-sugar biosynthesis) in Acinetobacter genomosp. 33YU.
